Receptor: ENO1
Organism: Canis lupus familiaris

Ligands in cell-cell communication lists:
APOB: listed by ConnectomeDB2025; inferred from the human pair; PMID 29997113
PLG (Plasminogen): listed by ConnectomeDB2025; inferred from the human pair; PMID 19182206